921902 targets
Arabidopsis lyrata, PlantRegMap

Method: promoter scan with the factor's binding motif, no further support

Genes with the motif in their promoter (542):
311676, 311711, 312939, 313077, 314403, 315476, 316871, 317898, 318190, 318392, 318670, 318899, 319184, 319921, 320059, 320424, 320646, 321537, 322596, 323061, 323063, 323341, 323436, 324236, 324953,
325212, 327172, 328146, 328588, 330505, 330612, 330810, 331078, 331395, 333169, 333701, 333726, 334016, 334364, 335467, 335936, 337410, 337517, 337864, 337888, 337919, 338919, 338947, 339044, 340841,
341690, 342282, 343503, 343509, 343582, 345760, 346472, 346595, 346730, 347067, 347325, 347555, 347985, 349233, 349378, 349656, 350576, 351538, 352229, 353787, 353788, 354185, 354569, 354574, 355570,
355629, 355897, 356657, 356853, 357219, 358659, 359033, 359094, 470058, 470140, 470268, 470318, 470386, 470604, 470837, 471032, 471163, 471164, 471237, 471351, 471431, 471467, 471492, 471659, 471935,
472010, 472236, 472262, 472263, 472311, 472312, 472615, 472780, 473141, 473173, 473376, 473408, 474043, 474571, 474809, 474855, 475064, 475065, 475423, 475586, 475629, 476148, 476238, 476239, 476598,
476725, 476834, 476922, 477431, 477473, 477488, 478119, 478202, 478225, 478226, 478603, 478823, 478973, 479067, 479138, 479367, 479477, 479732, 479996, 480001, 480348, 480402, 480432, 480558, 480606,
480659, 480865, 480954, 481016, 481044, 481221, 481239, 481262, 481321, 482255, 482349, 482719, 482767, 482857, 482874, 483027, 483165, 483933, 483950, 484153, 484305, 484379, 484606, 484637, 484659,
484746, 484870, 484935, 485129, 485140, 485221, 485262, 485308, 485791, 485794, 486071, 486110, 486181, 486449, 486630, 486718, 486815, 487046, 487186, 487211, 487465, 487542, 487556, 487673, 487715,
487791, 487818, 487896, 487936, 488135, 488229, 488267, 488347, 488674, 488840, 489131, 489269, 489300, 489351, 489454, 489456, 489496, 489630, 490182, 490565, 490637, 490719, 490781, 490852, 491073,
491157, 491300, 491623, 491840, 491865, 491939, 492124, 492902, 492950, 493153, 493171, 493566, 493628, 493648, 493888, 494279, 494311, 494314, 494337, 494346, 494555, 494684, 495055, 495081, 495082,
495358, 495600, 495829, 495905, 496094, 496203, 496379, 496422, 496562, 496842, 496872, 496947, 497008, 497170, 497387, 497391, 497432, 887401, 887514, 887847, 887864, 887923, 888921, 889426, 889484,
889852, 890515, 890769, 891081, 891115, 891177, 891488, 891956, 892004, 892456, 892851, 893017, 894157, 894414, 894461, 894757, 894802, 895109, 895565, 895796, 896356, 896359, 896474, 897116, 897251,
897270, 898329, 898662, 898751, 898830, 899542, 900016, 900057, 900120, 900123, 900293, 900450, 900537, 900594, 900654, 902410, 902591, 904015, 904328, 905412, 905626, 905663, 906179, 907056, 907495,
907496, 907627, 908020, 908045, 908243, 908730, 912062, 912222, 912350, 912356, 912851, 912865, 913344, 913498, 913552, 913766, 913929, 914379, 914558, 914615, 915316, 915603, 915786, 917142, 917959,
919192, 919443, 919695, 920743, 920897, 921192, 921198, 922010, 922061, 922132, 922190, 922353, 922444, 922465, 922550, 922626, 922711, 923008, 923168, 923384, 923426, 924414, 924516, 924719, 924936,
925338, 925925, 925926, 925942, 925982, 926073, 926128, 926196, 926418, 926419, 926422, 926423, 926438, 926439, 927069, 927338, 927655, 927733, 927998, 928336, 928422, 928631, 928781, 929320, 929907,
930281, 930412, 930435, 930450, 930567, 930649, 930696, 930779, 930808, 930934, 931249, 931409, 931421, 931834, 932028, 932108, 932168, 932406, 932431, 932624, 932789, 932826, 932829, 932982, 933215,
933837, 933875, 933952, 933989, 934018, 934391, 934439, 934502, 934787, 934795, 934819, 935315, 935481, 935757, 935977, 936327, 936602, 936721, 937169, 937227, 937586, 937828, 937928, 937995, 938128,
938681, 938735, 939174, 939202, 939360, 939408, 939414, 939415, 939716, 939954, 939997, 940223, 940326, 940335, 940349, 940531, 940588, 940670, 940706, 940758, 941373, 941784, 941785, 941786, 941803,
942048, 942110, 942129, 942536, 942545, 942741, 942918, 943016, 943017, 943018, 943358, 943386, 943398, 943476, 943829, 944116, 945132, 945138, 945678, 945879, 945917, 946182, 946222, 946223, 946278,
946489, 946644, 946646, 946890, 947013, 947079, 947206, 947496, 947860, 947866, 947867, 947990, 948101, 948102, 948377, 948513, 948686, 949056, 949105, 949173, 949259, 949548, 949587, 949615, 949697,
949822, 950088, 950100, 950326, 950400, 950416, 950538, 951178, 951560, 951776, 951802, 951815, 951834, 952170, 952412, 952586, 952623
